Glycine, serine and threonine metabolism - Prevotella histicola
KEGG pathway phis00260
Organism: Prevotella histicola (Prokaryotes > Bacteria > Bacteroidota > Prevotella)
Projected from a reference pathway through KEGG orthologs, so not all of it need apply to this organism.
Only part of this genome's gene assignments is listed here.
Class: Metabolism > Amino acid metabolism

Serine is derived from 3-phospho-D-glycerate, an intermediate of glycolysis, and glycine is derived from serine. Threonine is an essential amino acid, which animals cannot synthesize. In bacteria and plants, threonine is derived from aspartate.

## Serine biosynthesis, glycerate-3P => serine (module M00020, complete in this genome)
(1) 3-Phospho-D-glycerate <=> 3-Phosphonooxypyruvate. 3-Phospho-D-glycerate + NAD+ <=> 3-Phosphonooxypyruvate + NADH + H+ (R01513, EC 1.1.1.95). Catalysed by D-3-phosphoglycerate dehydrogenase / 2-oxoglutarate reductase: J5A62_04650.
(2) 3-Phosphonooxypyruvate <=> O-Phospho-L-serine. O-Phospho-L-serine + 2-Oxoglutarate <=> 3-Phosphonooxypyruvate + L-Glutamate (R04173, EC 2.6.1.52). Catalysed by phosphoserine aminotransferase: serC (J5A62_04655).
(3) O-Phospho-L-serine => L-Serine. O-Phospho-L-serine + H2O <=> L-Serine + Orthophosphate (R00582, EC 3.1.3.3). Catalysed by phosphoserine phosphatase: serB (J5A62_04930).

## Glycine cleavage system (module M00621, complete in this genome)
(1) Glycine + Lipoylprotein <=> [Protein]-S8-aminomethyldihydrolipoyllysine + CO2 (R03425, EC 1.4.4.2). Catalysed by glycine cleavage system P protein (glycine dehydrogenase) subunit 1: gcvPA (J5A62_03760); glycine cleavage system P protein (glycine dehydrogenase) subunit 2: gcvPB (J5A62_03755).
(2) [Protein]-S8-aminomethyldihydrolipoyllysine + Tetrahydrofolate <=> Dihydrolipoylprotein + 5,10-Methylenetetrahydrofolate + Ammonia (R04125, EC 2.1.2.10). Catalysed by glycine cleavage system T protein (aminomethyltransferase): gcvT (J5A62_03770).
(3) Dihydrolipoylprotein => Lipoylprotein. Dihydrolipoylprotein + NAD+ <=> Lipoylprotein + NADH + H+ (R03815, EC 1.8.1.4). Catalysed by dihydrolipoyl dehydrogenase: lpdA (J5A62_03750).
(4) From the substrate of step 2: Glycine + Tetrahydrofolate => Ammonia + 5,10-Methylenetetrahydrofolate. Glycine + Tetrahydrofolate + NAD+ <=> 5,10-Methylenetetrahydrofolate + Ammonia + CO2 + NADH + H+ (R01221, EC 1.4.1.27). Catalysed by glycine cleavage system P protein (glycine dehydrogenase) subunit 1: gcvPA; glycine cleavage system P protein (glycine dehydrogenase) subunit 2: gcvPB; dihydrolipoyl dehydrogenase: lpdA; glycine cleavage system T protein (aminomethyltransferase): gcvT; glycine cleavage system H protein: gcvH (J5A62_03765).

## Threonine biosynthesis, aspartate => homoserine => threonine (module M00018, partly present)
(1) L-Aspartate => 4-Phospho-L-aspartate. ATP + L-Aspartate <=> ADP + 4-Phospho-L-aspartate (R00480, EC 2.7.2.4). Catalysed by aspartate kinase: J5A62_09500; bifunctional aspartokinase / homoserine dehydrogenase 1: thrA (J5A62_03790).
(2) 4-Phospho-L-aspartate => L-Aspartate 4-semialdehyde. L-Aspartate 4-semialdehyde + Orthophosphate + NADP+ <=> 4-Phospho-L-aspartate + NADPH + H+ (R02291, EC 1.2.1.11). Catalysed by aspartate-semialdehyde dehydrogenase: J5A62_01355.
(3) L-Aspartate 4-semialdehyde <=> L-Homoserine. L-Homoserine + NAD+ <=> L-Aspartate 4-semialdehyde + NADH + H+ (R01773, EC 1.1.1.3). Catalysed by bifunctional aspartokinase / homoserine dehydrogenase 1: thrA. Alternatively: L-Homoserine + NADP+ <=> L-Aspartate 4-semialdehyde + NADPH + H+ (R01775, EC 1.1.1.3). Catalysed by bifunctional aspartokinase / homoserine dehydrogenase 1: thrA.
(4) L-Homoserine => O-Phospho-L-homoserine. Reaction R01771.
(5) O-Phospho-L-homoserine => L-Threonine. O-Phospho-L-homoserine + H2O <=> L-Threonine + Orthophosphate (R01466, EC 4.2.3.1). Catalysed by threonine synthase: thrC (J5A62_03780).

## Further reactions
* Glycine <=> L-Serine. 5,10-Methylenetetrahydrofolate + Glycine + H2O <=> Tetrahydrofolate + L-Serine (R00945, EC 2.1.2.1). Catalysed by glycine hydroxymethyltransferase: J5A62_09190.
* L-Serine => Pyruvate. L-Serine <=> Pyruvate + Ammonia (R00220, EC 4.3.1.17). Catalysed by L-serine dehydratase: J5A62_10145.
* Glycine <=> L-2-Amino-3-oxobutanoic acid. Acetyl-CoA + Glycine <=> CoA + L-2-Amino-3-oxobutanoic acid (R00371, EC 2.3.1.29). Catalysed by glycine C-acetyltransferase: kbl (J5A62_01165).
* L-Allothreonine => L-2-Amino-3-oxobutanoic acid. L-Allothreonine + NADP+ <=> L-2-Amino-3-oxobutanoic acid + NADPH + H+ (R10851, EC 1.1.1.381). Catalysed by 3-hydroxy acid dehydrogenase / malonic semialdehyde reductase: J5A62_10065.
* L-Serine => Phosphatidylserine. CDP-diacylglycerol + L-Serine <=> CMP + Phosphatidylserine (R01800, EC 2.7.8.8). Catalysed by CDP-diacylglycerol---serine O-phosphatidyltransferase: pssA (J5A62_06155).
* L-Serine => L-Tryptophan. L-Serine + Indoleglycerol phosphate <=> L-Tryptophan + D-Glyceraldehyde 3-phosphate + H2O (R02722, EC 4.2.1.20). Catalysed by tryptophan synthase beta chain: J5A62_04055.
* D-Glycerate <=> Hydroxypyruvate. D-Glycerate + NAD+ <=> Hydroxypyruvate + NADH + H+ (R01388, EC 1.1.1.29). Catalysed by glycerate dehydrogenase: J5A62_08340.
* D-Glycerate => 2-Phospho-D-glycerate. D-Glycerate + ATP <=> 2-Phospho-D-glycerate + ADP (R08572, EC 2.7.1.165). Catalysed by glycerate 2-kinase: J5A62_03370.
* 2-Phospho-D-glycerate <=> 3-Phospho-D-glycerate (R01518, EC 5.4.2.12). Catalysed by 2,3-bisphosphoglycerate-independent phosphoglycerate mutase: J5A62_07305; 2,3-bisphosphoglycerate-independent phosphoglycerate mutase: J5A62_03785.

## Modules complete in this genome
* Serine biosynthesis, glycerate-3P => serine (M00020)
* Glycine cleavage system (M00621)
